# Secondary metabolism > phenolics > p-coumaroyl-CoA biosynthesis > phenylalanine ammonia lyase activity > substrate adaptor of regulatory SCF ubiquitin ligase (KFB-PAL)

Organism: Dioscorea dumetorum
Source: MapMan bin assignment (PLAZA 5.0)

Genes assigned to this bin (5):
DDU282G0007, DDU556G1118, DDU521G0123, DDU619G0013, DDU739G0604

Identifier: 9.2.1.1.2
Parent bin: Secondary metabolism > phenolics > p-coumaroyl-CoA biosynthesis > phenylalanine ammonia lyase activity
